One subsystem of EMBL GEMs Nakamurella panacisegetis P4 7 KCTC 19426 CECT 7604, a genome-scale metabolic model of Nakamurella panacisegetis P4 7 KCTC 19426 CECT 7604: 3 reactions and 6 genes.
The model file names no subsystems; reactions are grouped by the subsystem or pathway that their identifiers have in BiGG, VMH, KEGG or MetaCyc, so a group may be only a fragment of its pathway.

reaction | equation | compartment | EC | gene rule | PMID
Acyl-CoA dehydrogenase (butanoyl-CoA) | Crotonoyl-CoA + H+ + NADH => Butanoyl-CoA + NAD+ | cytosol | 1.3.99.2 | WP_090476208.1 or WP_090476720.1 | -
Acyl-CoA dehydrogenase (hexanoyl-CoA) | H+ + Trans-Hex-2-enoyl-CoA + NADH => Hexanoyl-CoA (n-C6:0CoA) + NAD+ | cytosol | 1.3.1.44 | WP_090476208.1 or WP_090476720.1 | -
Fatty acid  CoA ligase  tetradecanoate | ATP + CoA + Tetradecanoate (n-C14:0) => AMP + Diphosphate + Tetradecanoyl-CoA (n-C14:0CoA) | cytosol | - | WP_090474499.1 or WP_090474638.1 or WP_090474668.1 or WP_090475588.1 | -

Subsystem: Fatty Acid Degradation